One subsystem of EMBL GEMs Humibacter albus DSM 18994, a genome-scale metabolic model of Humibacter albus DSM 18994: 3 reactions and 4 genes.
The model file names no subsystems; reactions are grouped by the subsystem or pathway that their identifiers have in BiGG, VMH, KEGG or MetaCyc, so a group may be only a fragment of its pathway.

- H2O + Diphosphate => H+ + 2 Phosphate in the cytosol. Inorganic diphosphatase (EC 3.6.1.1), encoded by WP_022900531.1 or WP_026940006.1.
- CO2 + H2O + Phosphoenolpyruvate => H+ + Oxaloacetate + Phosphate in the cytosol. Phosphoenolpyruvate carboxylase (EC 4.1.1.31), encoded by WP_022900425.1.
- ATP + Oxaloacetate => ADP + CO2 + Phosphoenolpyruvate in the cytosol. Phosphoenolpyruvate carboxykinase (EC 4.1.1.49), encoded by WP_084486057.1.

Subsystem: Anaplerotic Reactions